Phosphatidylglycerol biosynthesis in Trametes pubescens

Class: Phospholipid metabolism. Proteins placed by automatic annotation (unreviewed entries).

Sub-pathway: phosphatidylglycerol from CDP-diacylglycerol
Step 1 of 2: CDP-diacylglycerol--glycerol-3-phosphate 1-phosphatidyltransferase (EC 2.7.8.5). Genes: TRAPUB_443 (A0A1M2VMA0)
  a CDP-1,2-diacyl-sn-glycerol + sn-glycerol 3-phosphate = a 1,2-diacyl-sn-glycero-3-phospho-(1'-sn-glycero-3'-phosphate) + CMP + H(+) [RHEA:12593]
